Pathway: Glycosylphosphatidylinositol (GPI)-anchor biosynthesis - Oryzias melastigma (Indian medaka)
KEGG pathway oml00563
Organism: Oryzias melastigma (Indian medaka) (Eukaryotes > Animals > Fishes > other Teleostei)
Derived from the reference map by orthology, which does not show that the pathway is active here.
Class: Metabolism > Glycan biosynthesis and metabolism

## GPI-anchor remodeling (module M00983, complete in this genome)
Step 1: C22970 => C22971. C22970 + H2O <=> C22971 + Hexadecanoic acid (R13398, EC 3.-.-.-). Catalysed by GPI inositol-deacylase: pgap1 (112155303).
Step 2: C22971 => C22963. C22971 + H2O <=> C22963 + Ethanolamine phosphate (R13399, EC 3.1.-.-). Catalysed by ethanolamine phosphate phosphodiesterase: mppe1 (112152342).
Step 3: C22963 => C22964. C22963 + H2O <=> C22964 + Unsaturated fatty acid (R13394, EC 3.1.1.-). Catalysed by post-GPI attachment to proteins factor 3: pgap3 (112154597).
Step 4: C22964 => C22965. C22964 + Stearoyl-CoA <=> C22965 + CoA (R13396, EC 2.3.1.-). Catalysed by post-GPI attachment to proteins factor 2: pgap2 (112138668), 112149067.

## GPI-anchor biosynthesis, core oligosaccharide (module M00065, partly present)
Step 1: 1-Phosphatidyl-D-myo-inositol => (GlcNAc)1 (Ino-P)1. UDP-N-acetyl-D-glucosamine + 1-Phosphatidyl-D-myo-inositol <=> UDP + G00143 (R05916, EC 2.4.1.198). Catalysed by phosphatidylinositol N-acetylglucosaminyltransferase subunit A: piga (112155532); phosphatidylinositol N-acetylglucosaminyltransferase subunit H: pigh (112158424); phosphatidylinositol N-acetylglucosaminyltransferase subunit C: pigc (112139119); phosphatidylinositol N-acetylglucosaminyltransferase subunit Q: pigq (112146634); phosphatidylinositol N-acetylglucosaminyltransferase subunit P: pigp (112154620); dolichol phosphate-mannose biosynthesis regulatory protein: dpm2 (112144174).
Step 2: (GlcNAc)1 (Ino-P)1 => (GlcN)1 (Ino-P)1. G00143 + H2O <=> G00144 + Acetate (R05917, EC 3.5.1.89). Catalysed by N-acetylglucosaminylphosphatidylinositol deacetylase: pigl (112142423).
Step 3: (GlcN)1 (Ino-P)1 => (GlcN)1 (Ino(acyl)-P)1. G00144 + Palmitoyl-CoA <=> G00145 + CoA (R05918, EC 2.3.-.-). Catalysed by glucosaminylphosphatidylinositol acyltransferase: pigw (112138993).
Step 4: (GlcN)1 (Ino(acyl)-P)1 => (GlcN)1 (Ino(acyl)-P)1 (Man)1. Dolichyl phosphate D-mannose + G00145 <=> Dolichyl phosphate + G00146 (R05919, EC 2.4.1.-). Catalysed by GPI mannosyltransferase 1 subunit M: pigm (112151284); GPI mannosyltransferase 1 subunit X: pigx (112136921).
Step 5: (GlcN)1 (Ino(acyl)-P)1 (Man)1 <=> (GlcN)1 (Ino(acyl)-P)1 (Man)2. G00146 + Dolichyl phosphate D-mannose <=> G13128 + Dolichyl phosphate (R12350, EC 2.4.1.-). Catalysed by GPI mannosyltransferase 2: pigv (112144071).
Step 6: (GlcN)1 (Ino(acyl)-P)1 (Man)2 <=> (GlcN)1 (Ino(acyl)-P)1 (Man)2 (EtN)1 (P)1. G13128 + Phosphatidylethanolamine <=> G00148 + 1,2-Diacyl-sn-glycerol (R12351, EC 2.7.-.-). Catalysed by GPI ethanolamine phosphate transferase 1: pign (112151117).
Step 7: (GlcN)1 (Ino(acyl)-P)1 (Man)2 (EtN)1 (P)1 => (GlcN)1 (Ino(acyl)-P)1 (Man)3 (EtN)1 (P)1. Dolichyl phosphate D-mannose + G00148 <=> Dolichyl phosphate + G00149 (R05922, EC 2.4.1.-). Catalysed by GPI mannosyltransferase 3: pigb (112160834).
Step 8: (GlcN)1 (Ino(acyl)-P)1 (Man)3 (EtN)1 (P)1 => (GlcN)1 (Ino(acyl)-P)1 (Man)3 (EtN)2 (P)2. Phosphatidylethanolamine + G00149 <=> 1,2-Diacyl-sn-glycerol + G13044 (R08107, EC 2.7.-.-). Catalysed by GPI ethanolamine phosphate transferase 2/3 subunit F: pigf (112154465); GPI ethanolamine phosphate transferase 3 subunit O: pigo (112163362).
Step 9: (GlcN)1 (Ino(acyl)-P)1 (Man)3 (EtN)2 (P)2 => (GlcN)1 (Ino(acyl)-P)1 (Man)3 (EtN)3 (P)3. Phosphatidylethanolamine + G13044 <=> 1,2-Diacyl-sn-glycerol + G13152 (R12702, EC 2.7.-.-). Catalysed by GPI ethanolamine phosphate transferase 2/3 subunit F: pigf; ethanolamine phosphate transferase 2 subunit G: pigg (112153607).

## Further reactions
* (GlcN)1 (Ino(acyl)-P)1 (Man)4 (EtN)1 (P)1 + Phosphatidylethanolamine => (GlcN)1 (Ino(acyl)-P)1 (Man)4 (EtN)2 (P)2. Phosphatidylethanolamine + G00140 <=> 1,2-Diacyl-sn-glycerol + G00141 (R05923, EC 2.7.-.-). Catalysed by GPI ethanolamine phosphate transferase 2/3 subunit F: pigf; GPI ethanolamine phosphate transferase 3 subunit O: pigo.
* (GlcN)1 (Ino(acyl)-P)1 (Man)4 (EtN)2 (P)2 + Phosphatidylethanolamine => (GlcN)1 (Ino(acyl)-P)1 (Man)4 (EtN)3 (P)3. Phosphatidylethanolamine + G00141 <=> 1,2-Diacyl-sn-glycerol + G00151 (R05924, EC 2.7.-.-). Catalysed by GPI ethanolamine phosphate transferase 2/3 subunit F: pigf; ethanolamine phosphate transferase 2 subunit G: pigg.
* C22972 => Hexadecanoic acid + C22966. C22972 + H2O <=> C22966 + Hexadecanoic acid (R12687, EC 3.-.-.-). Catalysed by GPI inositol-deacylase: pgap1.
* C22966 => C22967. C22966 + H2O <=> C22967 + Unsaturated fatty acid (R13395, EC 3.1.1.-). Catalysed by post-GPI attachment to proteins factor 3: pgap3.
* (GlcN)1 (Man)3 (EtN)2 (P)2 (protein)1 (Ino-P)1 => (GalNAc)1 (GlcN)1 (Man)3 (EtN)2 (P)2 (protein)1 (Ino-P)1. UDP-N-acetyl-D-galactosamine + G13046 <=> UDP + G13350 (R13390). Catalysed by post-GPI attachment to proteins factor 4: pgap4 (112157304).
* (GalNAc)1 (GlcN)1 (Man)3 (EtN)2 (P)2 (protein)1 (Ino-P)1 => (Gal)1 (GalNAc)1 (GlcN)1 (Man)3 (EtN)2 (P)2 (protein)1 (Ino-P)1. UDP-D-galactose + G13350 <=> UDP + G13351 (R13391, EC 2.4.1.62). Catalysed by ganglioside galactosyltransferase: b3galt4 (112159750).

## Other genes on the map
* gpaa1 (112147458): GPI-anchor transamidase subunit GAA1 [K05289]
* pigk (112152348): GPI-anchor transamidase subunit K [K05290]
* pigs (112140712): GPI-anchor transamidase subunit S [K05291]
* pigt (112159693): GPI-anchor transamidase subunit T [K05292]
* pigu (112152001): GPI-anchor transamidase subunit U [K05293]

## Modules complete in this genome
* GPI-anchor remodeling (M00983)
